Caffeine metabolism - Tripterygium wilfordii (thunder duke vine)
KEGG pathway twl00232
Organism: Tripterygium wilfordii (thunder duke vine) (Eukaryotes > Plants > Eudicots > Bittersweet family)
Genes are placed on KEGG's reference pathway by orthology. The organism may not use every step.
Class: Metabolism > Biosynthesis of other secondary metabolites

Reactions
* 1-Methylxanthine => 1-Methyluric acid. 1-Methylxanthine + H2O + Oxygen <=> 1-Methyluric acid + Hydrogen peroxide (R07942, EC 1.17.3.2). Catalysed by xanthine dehydrogenase/oxidase: 119996112.
* 1,3,7-Trimethyluric acid => 3,6,8-Trimethylallantoin. 1,3,7-Trimethyluric acid + Oxygen + 2 H2O <=> 3,6,8-Trimethylallantoin + CO2 + Hydrogen peroxide (R07981, EC 1.7.3.3). Catalysed by urate oxidase: 119989287.
* 1,7-Dimethylxanthine => 1,7-Dimethyluric acid. 1,7-Dimethylxanthine + Oxygen + H2O <=> 1,7-Dimethyluric acid + Hydrogen peroxide (R07977, EC 1.17.3.2). Catalysed by xanthine dehydrogenase/oxidase: 119996112.
* Theobromine => 3,7-Dimethyluric acid. Theobromine + H2O + Oxygen <=> 3,7-Dimethyluric acid + Hydrogen peroxide (R07978, EC 1.17.3.2). Catalysed by xanthine dehydrogenase/oxidase: 119996112.
* 7-Methylxanthine => 7-Methyluric acid. 7-Methylxanthine + Oxygen + H2O <=> 7-Methyluric acid + Hydrogen peroxide (R07979, EC 1.17.3.2). Catalysed by xanthine dehydrogenase/oxidase: 119996112.
